Organism: Mycobacterium triviale. Proteins placed by automatic annotation (unreviewed entries).

Sub-pathway: CoA from (R)-pantothenate
Step 1 of 5: pantothenate kinase (EC 2.7.1.33). Genes: coaX (AWC30_12005, A0A1X2EI96), coaA (AWC30_08215, A0A1X2EMH7)
  (R)-pantothenate + ATP = (R)-4'-phosphopantothenate + ADP + H(+) [RHEA:16373]
Step 3 of 5: phosphopantothenoylcysteine decarboxylase (EC 4.1.1.36); phosphopantothenate--cysteine ligase (CTP) (EC 6.3.2.5). Genes: coaBC (AWC30_03320, A0A1X2EQK3)
  N-[(R)-4-phosphopantothenoyl]-L-cysteine + H(+) = (R)-4'-phosphopantetheine + CO2 [RHEA:16793]
  (R)-4'-phosphopantothenate + L-cysteine + CTP = N-[(R)-4-phosphopantothenoyl]-L-cysteine + CMP + diphosphate + H(+) [RHEA:19397]
Step 4 of 5: pantetheine-phosphate adenylyltransferase (EC 2.7.7.3). Genes: coaD (AWC30_02095, A0A1X2EQM5)
  (R)-4'-phosphopantetheine + ATP + H(+) = 3'-dephospho-CoA + diphosphate [RHEA:19801]
Step 5 of 5: dephospho-CoA kinase (EC 2.7.1.24). Genes: coaE (AWC30_04195, A0A1X2EPQ3)
  3'-dephospho-CoA + ATP = ADP + CoA + H(+) [RHEA:18245]

Pathway: coenzyme A biosynthesis (cofactor biosynthesis) in Mycobacterium triviale.
